# Alanine, aspartate and glutamate metabolism - Salpingoeca rosetta
KEGG pathway sre00250
Organism: Salpingoeca rosetta (Eukaryotes > Protists > other Opisthokonta > Choanoflagellates)
Genes are placed on KEGG's reference pathway by orthology. The organism may not use every step.
Class: Metabolism > Amino acid metabolism

[Reactions]
* L-Glutamate => 4-Aminobutanoate. L-Glutamate <=> 4-Aminobutanoate + CO2 (R00261, EC 4.1.1.15). Catalysed by glutamate decarboxylase: PTSG_06384.
* L-Glutamate <=> Ammonia + 2-Oxoglutarate. L-Glutamate + NAD+ + H2O <=> 2-Oxoglutarate + Ammonia + NADH + H+ (R00243, EC 1.4.1.2, 1.4.1.3). Catalysed by glutamate dehydrogenase (NAD(P)+): PTSG_06449; glutamate dehydrogenase: PTSG_03508.
* L-Glutamate <=> Ammonia + 2-Oxoglutarate. L-Glutamate + NADP+ + H2O <=> 2-Oxoglutarate + Ammonia + NADPH + H+ (R00248, EC 1.4.1.3, 1.4.1.4). Catalysed by glutamate dehydrogenase (NAD(P)+): PTSG_06449; glutamate dehydrogenase (NADP+): PTSG_11394.
* L-Glutamate => L-Glutamine. ATP + L-Glutamate + Ammonia <=> ADP + Orthophosphate + L-Glutamine (R00253, EC 6.3.1.2). Catalysed by glutamine synthetase: PTSG_10396.
* L-Glutamine => Ammonia + L-Glutamate. L-Glutamine + H2O <=> L-Glutamate + Ammonia (R00256, EC 3.5.1.2, 6.3.5.5). Catalysed by glutaminase: PTSG_04014, PTSG_04019; carbamoyl-phosphate synthase / aspartate carbamoyltransferase / dihydroorotase: PTSG_03067.
* L-Glutamine => Carbamoyl phosphate. 2 ATP + L-Glutamine + HCO3- + H2O <=> 2 ADP + Orthophosphate + L-Glutamate + Carbamoyl phosphate (R00575, EC 6.3.5.5). Catalysed by carbamoyl-phosphate synthase / aspartate carbamoyltransferase / dihydroorotase: PTSG_03067.
* L-Glutamine => D-Glucosamine 6-phosphate. L-Glutamine + D-Fructose 6-phosphate <=> L-Glutamate + D-Glucosamine 6-phosphate (R00768, EC 2.6.1.16). Catalysed by glutamine---fructose-6-phosphate transaminase (isomerizing): PTSG_04045.
* (S)-1-Pyrroline-5-carboxylate <=> L-Glutamate. (S)-1-Pyrroline-5-carboxylate + NAD+ + 2 H2O <=> L-Glutamate + NADH + H+ (R00707, EC 1.2.1.88). Catalysed by 1-pyrroline-5-carboxylate dehydrogenase: PTSG_10155.
* (S)-1-Pyrroline-5-carboxylate <=> L-Glutamate. (S)-1-Pyrroline-5-carboxylate + NADP+ + 2 H2O <=> L-Glutamate + NADPH + H+ (R00708, EC 1.2.1.88). Catalysed by 1-pyrroline-5-carboxylate dehydrogenase: PTSG_10155.
* L-Alanine <=> Pyruvate. L-Alanine + 2-Oxoglutarate <=> Pyruvate + L-Glutamate (R00258, EC 2.6.1.2). Catalysed by alanine transaminase: PTSG_02496; glutamate--glyoxylate aminotransferase: PTSG_06899.
* L-Alanine => Pyruvate. L-Alanine + Glyoxylate <=> Pyruvate + Glycine (R00369, EC 2.6.1.44). Catalysed by glutamate--glyoxylate aminotransferase: PTSG_06899.
* L-Aspartate <=> Oxaloacetate. L-Aspartate + 2-Oxoglutarate <=> Oxaloacetate + L-Glutamate (R00355, EC 2.6.1.1). Catalysed by aspartate aminotransferase, cytoplasmic: PTSG_09570; aspartate aminotransferase, mitochondrial: PTSG_07009.
* L-Aspartate => N6-(1,2-Dicarboxyethyl)-AMP. GTP + IMP + L-Aspartate <=> GDP + Orthophosphate + N6-(1,2-Dicarboxyethyl)-AMP (R01135, EC 6.3.4.4). Catalysed by adenylosuccinate synthase: PTSG_11717.
* L-Aspartate => N-Carbamoyl-L-aspartate. Carbamoyl phosphate + L-Aspartate <=> Orthophosphate + N-Carbamoyl-L-aspartate (R01397, EC 2.1.3.2). Catalysed by carbamoyl-phosphate synthase / aspartate carbamoyltransferase / dihydroorotase: PTSG_03067.
* L-Aspartate => N-(L-Arginino)succinate. ATP + L-Citrulline + L-Aspartate <=> AMP + Diphosphate + N-(L-Arginino)succinate (R01954, EC 6.3.4.5). Catalysed by argininosuccinate synthase: PTSG_11067.
* N-(L-Arginino)succinate => Fumarate. N-(L-Arginino)succinate <=> Fumarate + L-Arginine (R01086, EC 4.3.2.1). Catalysed by argininosuccinate lyase: PTSG_07441.

[Compounds on the reference map, across all species]
Ammonia; Pyruvate; L-Glutamate; 2-Oxoglutarate; Oxaloacetate; L-Alanine; Succinate; L-Aspartate; L-Glutamine; Fumarate; L-Asparagine; Citrate; Carbamoyl phosphate; Succinate semialdehyde; 4-Aminobutanoate; D-Glucosamine 6-phosphate; D-Aspartate; N-Carbamoyl-L-aspartate; 2-Oxoglutaramate; N-Acetyl-L-aspartate; 2-Oxosuccinamate; 5-Phosphoribosylamine; N-(L-Arginino)succinate; N6-(1,2-Dicarboxyethyl)-AMP; (S)-1-Pyrroline-5-carboxylate; N-Acetylaspartylglutamate; beta-Citryl-L-glutamate; N-Acetylaspartylglutamylglutamate

[Related pathways]
* Glycolysis / Gluconeogenesis; Citrate cycle (TCA cycle); Arginine biosynthesis; Purine metabolism; Pyrimidine metabolism; Glycine, serine and threonine metabolism; Monobactam biosynthesis; Lysine biosynthesis; Arginine and proline metabolism; Histidine metabolism; beta-Alanine metabolism; Cyanoamino acid metabolism; D-Amino acid metabolism; Glutathione metabolism; Amino sugar and nucleotide sugar metabolism; Pyruvate metabolism; Glyoxylate and dicarboxylate metabolism; Butanoate metabolism; Nicotinate and nicotinamide metabolism; Pantothenate and CoA biosynthesis; Porphyrin metabolism; Nitrogen metabolism
